Organism: Lotus japonicus
Source: MapMan bin assignment (MapMan store resource 543)

Genes assigned to this bin (1):
- lotjagi6g1v0135800

MapMan bin: Protein translocation > endoplasmic reticulum > co-translational insertion system > accessory component Sec62
Identifier: 23.3.1.4
Parent bin: Protein translocation > endoplasmic reticulum > co-translational insertion system
